A KEGG organism pathway
Organism: Fuscovulum ytuae (Prokaryotes > Bacteria > Alphaproteobacteria > Fuscovulum)
Projected from a reference pathway through KEGG orthologs, so not all of it need apply to this organism.
Only part of this genome's gene assignments is listed here.

## Reactions
- Chloroacetic acid => Glycolate. Chloroacetic acid + H2O <=> Glycolate + Hydrochloric acid (R05287, EC 3.8.1.2, 3.8.1.3). Catalysed by 2-haloacid dehalogenase: QF092_00690; haloacetate dehalogenase: QF092_14350.
- 4-Chlorocatechol => 3-Chloro-cis,cis-muconate. 4-Chlorocatechol + Oxygen <=> 3-Chloro-cis,cis-muconate (R04258, EC 1.13.11.1). Catalysed by catechol 1,2-dioxygenase: QF092_12105.
- 4-Chlorocatechol => 5-Chloro-2-hydroxymuconic semialdehyde. 4-Chlorocatechol + Oxygen <=> 5-Chloro-2-hydroxymuconic semialdehyde (R05406, EC 1.13.11.2). Catalysed by catechol 2,3-dioxygenase: QF092_16900.
- Tetrachlorocatechol => Tetrachloro-cis,cis-muconate. Tetrachlorocatechol + Oxygen <=> Tetrachloro-cis,cis-muconate (R09134, EC 1.13.11.1). Catalysed by catechol 1,2-dioxygenase: QF092_12105.

This pathway is Chlorocyclohexane and chlorobenzene degradation - Fuscovulum ytuae.
KEGG pathway fyt00361
Class: Metabolism > Xenobiotics biodegradation and metabolism
